EMBL GEMs Streptomyces mobaraensis NBRC 13819 DSM 40847: Sulfur metabolism
Organism: Streptomyces mobaraensis NBRC 13819 DSM 40847
5 reactions and 4 genes.
The model file names no subsystems; reactions are grouped by the subsystem or pathway that their identifiers have in BiGG, VMH, KEGG or MetaCyc, so a group may be only a fragment of its pathway.

1. FMNH2 dependent monooxygenase (FDMOtau)
   Reduced FMN + O2 + Taurine -> Aminoacetaldehyde + FMN + H+ + H2O + Sulfite  (cytosol)
   Genes: WP_004940940.1

2. Aminoacetaldehyde oxidation (ALDD31)
   Aminoacetaldehyde + H2O + NAD+ -> Glycine + 2 H+ + NADH  (cytosol)
   Genes: WP_004952188.1

3. MSHAMID
   H2O + Bimane conjugated mycothiol (mtb) -> 1D-myo-inositol 2-deoxy-D-glucopyranoside + Acetyl-cystine-bimane  (cytosol)
   Genes: WP_004947982.1

4. Mycothiol synthase (MSHS)
   Acetyl-CoA + Cys-1D-myo-inositol 2-deoxy-D-glucopyranoside -> CoA + Mycothiol (reduced)  (cytosol)
   Genes: WP_004943925.1

5. Metanesulfonate reductase  NADPH2 (MSULR), EC 1.8.2.2
   3 H2O + 3 NADP+ + Methanethiol <-> 4 H+ + Methanesulfonate + 3 NADPH  (cytosol)